Organism: Odocoileus virginianus. Proteins placed by automatic annotation (unreviewed entries).

Sub-pathway: UDP-alpha-D-xylose from UDP-alpha-D-glucuronate
Step 1 of 1: UDP-glucuronate decarboxylase (EC 4.1.1.35). Genes: UXS1 (A0A6J0WY82)
  UDP-alpha-D-glucuronate + H(+) = UDP-alpha-D-xylose + CO2 [RHEA:23916]

Pathway: UDP-alpha-D-xylose biosynthesis (nucleotide-sugar biosynthesis) in Odocoileus virginianus.
